Organism: Opisthorchis viverrini. Proteins placed by automatic annotation (unreviewed entries).

Sub-pathway: pyridoxine 5'-phosphate from D-erythrose 4-phosphate
Step 3 of 5: phosphoserine transaminase (EC 2.6.1.52). Genes: X801_07692 (A0A1S8WPY9)
  O-phospho-L-serine + 2-oxoglutarate = 3-phosphooxypyruvate + L-glutamate [RHEA:14329]
Step 3 of 5: phosphoserine transaminase (EC 2.6.1.52). Genes: T265_13616 (A0A074ZR75)
  O-phospho-L-serine + 2-oxoglutarate = 3-phosphooxypyruvate + L-glutamate [RHEA:14329]
  4-(phosphooxy)-L-threonine + 2-oxoglutarate = (R)-3-hydroxy-2-oxo-4-phosphooxybutanoate + L-glutamate [RHEA:16573]

Pathway: pyridoxine 5'-phosphate biosynthesis (cofactor biosynthesis) in Opisthorchis viverrini.
